# Protein biosynthesis > translation initiation

Organism: Miscanthus sinensis
Source: MapMan bin assignment (PLAZA 5.0)

Protein biosynthesis > translation initiation > Pre-Initiation Complex (PIC) module (85):
- Misin01G135200
- Misin01G157200
- Misin01G234400
- Misin01G363800
- Misin01G385300
- Misin01G459800
- Misin02G087800
- Misin02G132200
- Misin02G146500
- Misin02G227300
- Misin02G266700
- Misin02G343900
- Misin02G376100
- Misin02G378100
- Misin02G452100
- Misin03G009100
- Misin03G082200
- Misin03G082500
- Misin03G187000
- Misin03G283000
- Misin03G323500
- Misin03G347800
- Misin04G002200
- Misin04G080000
- Misin04G228800
- Misin04G306800
- Misin04G396200
- Misin05G012500
- Misin05G024500
- Misin05G038000
- Misin05G062900
- Misin05G105000
- Misin05G224000
- Misin05G284500
- Misin05G300500
- Misin06G001400
- Misin06G018900
- Misin06G032200
- Misin06G037200
- Misin06G062100
- Misin06G223700
- Misin06G289600
- Misin07G039700
- Misin07G189700
- Misin07G296600
- Misin07G519500
- Misin07G536800
- Misin07G553500
- Misin08G016000
- Misin08G039100
- Misin08G217900
- Misin08G324500
- Misin09G049600
- Misin09G113800
- Misin10G052100
- Misin10G098200
- Misin11G040900
- Misin11G125800
- Misin11G196900
- Misin12G049000
- Misin12G127000
- Misin12G127100
- Misin12G187000
- Misin12G232300
- Misin12G273700
- Misin13G018700
- Misin13G120600
- Misin14G087100
- Misin14G098200
- Misin14G165900
- Misin15G108500
- Misin15G112700
- Misin15G185400
- Misin16G189200
- Misin16G213900
- Misin16G231400
- Misin17G189200
- Misin17G215600
- Misin17G243400
- Misin18G035800
- Misin19G038300
- MisinT168700
- MisinT174300
- MisinT294900
- MisinT427900

Protein biosynthesis > translation initiation > mRNA loading (22):
- Misin11G134200
- Misin07G405700
- MisinT217400
- Misin01G397800
- MisinT500800
- MisinT343500
- Misin11G130700
- Misin08G037800
- Misin19G173400
- Misin11G160200
- Misin01G408500
- Misin12G137900
- Misin18G251900
- Misin02G190500
- Misin11G115000
- Misin12G121800
- Misin12G164100
- Misin07G038300
- Misin01G206200
- Misin02G399900
- Misin02G407200
- Misin06G385700

Protein biosynthesis > translation initiation > eIF2A-eIF5B initiator tRNA carrier complex (6):
- Misin15G116100
- Misin17G265400
- Misin14G092800
- Misin08G193700
- Misin16G251800
- Misin07G396800

Identifier: 17.4
Parent bin: Protein biosynthesis
Child terms with annotated genes: Protein biosynthesis > translation initiation > Pre-Initiation Complex (PIC) module (85); Protein biosynthesis > translation initiation > mRNA loading (22); Protein biosynthesis > translation initiation > eIF2A-eIF5B initiator tRNA carrier complex (6)
